One subsystem of AGORA2 Faecalibacterium cf prausnitzii KLE1255, a genome-scale metabolic model of Faecalibacterium cf prausnitzii KLE1255, version 2.01: 25 reactions and 19 genes.

- ATP + Cobinamide + H+ <-> Adenosyl cobinamide + triphosphate(5-) in the cytosol. Cobinamide adenyltransferase (EC 2.5.1.17), encoded by 748224.3.peg.1269.
- Adenosyl cobinamide + ATP -> Adenosyl cobinamide phosphate + ADP + H+ in the cytosol. Adenosyl cobinamide kinase (EC 2.7.1.156), encoded by 748224.3.peg.1535.
- Adenosyl cobinamide phosphate + GTP + H+ -> Adenosine-GDP-cobinamide + Diphosphate in the cytosol. Adenosyl cobinamide phosphate guanyltransferase (EC 2.7.1.156), encoded by 748224.3.1535_35.peg.
- Adenosine-GDP-cobinamide + N1-(alpha-D-ribosyl)-5,6-dimethylbenzimidazole -> Adenosylcobalamin + GMP + H+ in the cytosol. Adenosylcobalamin 5-phosphate synthase (EC 3.1.3.73), encoded by 748224.3.1534_37.peg.
- ATP + Cob(I)alamin + H+ <-> Adenosylcobalamin + triphosphate(5-) in the cytosol. cob(I)alamin adenosyltransferase (EC 2.5.1.17), encoded by 748224.3.peg.1269.
- Adenosyl cobinamide + GTP -> Adenosyl cobinamide phosphate + GDP + H+ in the cytosol. Adenosyl cobinamide kinase (GTP) (EC 2.7.1.156), encoded by 748224.3.peg.1535.
- S-Adenosyl-L-methionine + cobalt-precorrin 3 -> S-Adenosyl-L-homocysteine + cobalt-precorrin 4 in the cytosol. precorrin-3B C17-methyltransferase (EC 2.1.1.131), encoded by 748224.3.1540_9.peg or 748224.3.1541_9.peg.
- S-Adenosyl-L-methionine + cobalt-precorrin 5 + H2O -> Acetaldehyde + S-Adenosyl-L-homocysteine + cobalt-precorrin 6 + H+ in the cytosol. precorrin-5 C1-methyltransferase (EC 2.1.1.-), encoded by 748224.3.peg.1544.
- cobalt-precorrin 6 + H+ + NADPH -> cobalt-dihydro-precorrin 6 + NADP+ in the cytosol. precorrin-6A reductase (EC 1.3.1.54), encoded by 748224.3.1539_15.peg.
- 2 S-Adenosyl-L-methionine + cobalt-dihydro-precorrin 6 -> 2 S-Adenosyl-L-homocysteine + CO2 + cobalt-precorrin 8 + H+ in the cytosol. precorrin-6Y C5,15-methyltransferase (decarboxylating) (EC 2.1.1.132), encoded by 748224.3.1538_21_17.peg.
- cobalt-precorrin 8 <-> Cobyrinate in the cytosol. precorrin-8X methylmutase (EC 5.4.1.2), encoded by 748224.3.1528_24.peg.
- 2 ATP + Cobyrinate + 2 L-glutamine + H2O -> 2 ADP + Cob(II)yrinate a,c diamide + 2 L-glutamate + H+ + Diphosphate in the cytosol. Cob(II)yrinate a,c-diamide synthase (glutamine-hydrolysing) (EC 6.3.1.-), encoded by 748224.3.1537_27.peg.
- S-Adenosyl-L-methionine + Cobalt-precorrin-5b -> S-Adenosyl-L-homocysteine + cobalt-precorrin 6 in the cytosol. Precorrin-5 C1-methyltransferase, step 2, encoded by 748224.3.1544_13.peg.
- ATP + Cob(I)yrinate a,c diamide + H+ -> Adenosyl cobyrinate diamide + triphosphate(5-) in the cytosol. cob(I)yrinic acid a,c-diamide adenosyltransferase (EC 2.5.1.17), encoded by 748224.3.1269_29.peg.
- Adenosyl cobyrinate diamide + 4 ATP + 4 L-glutamine + 4 H2O -> adenosyl-cobyric acid + 4 ADP + 4 L-glutamate + 4 H+ + 4 phosphate in the cytosol. adenosylcobyric acid synthase (glutamine-hydrolysing) (EC 6.3.5.10), encoded by 748224.3.1529.peg.
- adenosyl-cobyric acid + D-1-Aminopropan-2-ol O-phosphate + ATP -> Adenosyl cobinamide phosphate + ADP + H+ + phosphate in the cytosol. adenosylcobinamide-phosphate synthase (EC 6.3.1.10), encoded by 748224.3.1531_33.peg.
- S-Adenosyl-L-methionine + Precorrin 3B -> S-Adenosyl-L-homocysteine + 3 H+ + Precorrin 4 in the cytosol. precorrin-3B C17-methyltransferase (EC 2.1.1.131), encoded by 748224.3.1540_9.peg or 748224.3.1541_9.peg.
- S-Adenosyl-L-methionine + Precorrin 4 -> S-Adenosyl-L-homocysteine + H+ + Precorrin 5 in the cytosol. precorrin-4 C11-methyltransferase (EC 2.1.1.133), encoded by 748224.3.1542.peg.
- S-Adenosyl-L-methionine + dihydrosirohydrochlorin -> S-Adenosyl-L-homocysteine + H+ + Precorrin 3 A in the cytosol. precorrin-2 C20-methyltransferase (EC 2.1.1.130), encoded by 748224.3.1543.peg.
- H+ + NADPH + Precorrin 6A -> NADP+ + Precorrin 6B in the cytosol. precorrin-6A reductase (EC 1.3.1.54), encoded by 748224.3.1539_15.peg.
- 2 S-Adenosyl-L-methionine + Precorrin 6B -> 2 S-Adenosyl-L-homocysteine + CO2 + 2 H+ + Precorrin 8 in the cytosol. precorrin-6Y C5,15-methyltransferase (decarboxylating) (EC 2.1.1.132), encoded by 748224.3.1538_21_17.peg.
- H+ + Precorrin 8 -> Hydrogenobyrinate in the cytosol. precorrin-8X methylmutase (EC 5.4.1.2), encoded by 748224.3.1528_24.peg.
- 2 ATP + 2 L-glutamine + H2O + Hydrogenobyrinate -> 2 ADP + 2 L-glutamate + H+ + Hydrogenobyrinate a,c diamide + Diphosphate in the cytosol. Hydrogenobyrinate  <=> Hydrogenobyrinate a,c diamide (EC 6.3.5.9, 6.3.5.11), encoded by 748224.3.1537_27.peg.
- Co2+ + sirohydrochlorin -> cobalt-precorrin 2 + H+ in the cytosol. sirohydrochlorin cobaltochelatase, irreversible (EC 4.99.1.3), encoded by 748224.3.1548_3.peg.
- H+ + L-Threonine O-3-phosphate -> D-1-Aminopropan-2-ol O-phosphate + CO2 in the cytosol. threonine-phosphate decarboxylase (EC 4.1.1.81), encoded by 748224.3.1530.peg.

Subsystem: Vitamin B12 metabolism